Reactions with no subsystem in Acidovorax citrulli (strain AAC00-1) (part 5 of 6)
Subsystem of Path2Models BMID000000140718, a genome-scale metabolic model of Acidovorax citrulli (strain AAC00-1). It holds 809 reactions and 596 genes.

537. RXN-13824
   precorrin-6B + S-adenosyl-L-methionine ⇌ precorrin-7: C44H52N4O14 + S-adenosyl-L-homocysteine + CO(2) + 3 H(+)  (intracellular)
   Genes: MetaCyc_GI5W_72_MONOMER

538. MNXR13760_i, EC 2.1.1.64
   H(+) + S-adenosyl-L-homocysteine + ubiquinol-6 ⇌ S-adenosyl-L-methionine + 3-demethylubiquinol-6  (intracellular)
   Genes: MetaCyc_GI5W_3317_MONOMER

539. MNXR19339_i, EC 2.1.1.100
   S-adenosyl-L-homocysteine + a protein c-terminal s-farnesyl-l-cysteine methyl ester ⇌ S-adenosyl-L-methionine + a protein c-terminal S-farnesyl-L-cysteine  (intracellular)
   Genes: MetaCyc_GI5W_88_MONOMER

540. MNXR62447_i, EC 3.4.24.84
   a peptide + a protein c-terminal S-farnesyl-L-cysteine ⇌ a protein S-farnesyl-L-cysteine  (intracellular)
   Genes: MetaCyc_GI5W_1918_MONOMER

541. MNXR19361_i, EC 2.1.1.77
   H(+) + S-adenosyl-L-homocysteine + a protein L-β-isoaspartate α-methyl ester ⇌ S-adenosyl-L-methionine + a [protein]-L-β-isoaspartate  (intracellular)
   Genes: MetaCyc_GI5W_1420_MONOMER

542. MNXR63937_i
   S-adenosyl-L-homocysteine + a protein containing methylthiolated aspartate ⇌ S-adenosyl-L-methionine + protein polypeptide chain  (intracellular)
   Genes: MetaCyc_GI5W_1661_MONOMER

543. Phosphoprotein phosphohydrolase (MNXR59120_i), EC 3.1.3.16
   H2O + a phosphoprotein ⇌ protein polypeptide chain + phosphate  (intracellular)
   Genes: MetaCyc_GI5W_3542_MONOMER

544. ATP:protein phosphotransferase (MNXR59119_i), EC 2.7.1.13, 2.7.11.1, 2.7.11.10, 2.7.11.11, 2.7.11.12, 2.7.11.13, 2.7.11.17, 2.7.11.21, 2.7.11.22, 2.7.11.24, 2.7.11.25, 2.7.11.30, 2.7.11.8, 2.7.11.9, 2.7.12.1, 2.7.12.2
   ATP + protein polypeptide chain ⇌ a phosphoprotein + ADP  (intracellular)
   Genes: MetaCyc_GI5W_1480_MONOMER or MetaCyc_GI5W_2502_MONOMER or MetaCyc_GI5W_3102_MONOMER or MetaCyc_GI5W_3622_MONOMER or MetaCyc_GI5W_4101_MONOMER or MetaCyc_GI5W_4321_MONOMER or MetaCyc_GI5W_4322_MONOMER or MetaCyc_GI5W_4618_MONOMER

545. MNXR61742_i, EC 3.4.11.15, 3.4.11.20, 3.4.11.21, 3.4.11.3, 3.4.11.6, 3.4.18.1, 3.4.21.-, 3.4.21.1, 3.4.21.10, 3.4.21.100, 3.4.21.102, 3.4.21.103, 3.4.21.106, 3.4.21.107, 3.4.21.108, 3.4.21.109, 3.4.21.112, 3.4.21.117, 3.4.21.118, 3.4.21.12, 3.4.21.19, 3.4.21.2, 3.4.21.20, 3.4.21.25, 3.4.21.26, 3.4.21.3, 3.4.21.34, 3.4.21.35, 3.4.21.36, 3.4.21.37, 3.4.21.39, 3.4.21.4, 3.4.21.48, 3.4.21.49, 3.4.21.50, 3.4.21.53, 3.4.21.57, 3.4.21.59, 3.4.21.61, 3.4.21.62, 3.4.21.63, 3.4.21.64, 3.4.21.65, 3.4.21.66, 3.4.21.67, 3.4.21.70, 3.4.21.71, 3.4.21.76, 3.4.21.78, 3.4.21.79, 3.4.21.80, 3.4.21.81, 3.4.21.82, 3.4.21.90, 3.4.21.91, 3.4.21.92, 3.4.21.93, 3.4.21.94, 3.4.21.96, 3.4.21.97, 3.4.21.99, 3.4.22.1, 3.4.22.10, 3.4.22.15, 3.4.22.16, 3.4.22.2, 3.4.22.25, 3.4.22.27, 3.4.22.3, 3.4.22.30, 3.4.22.31, 3.4.22.32, 3.4.22.33, 3.4.22.34, 3.4.22.35, 3.4.22.37, 3.4.22.38, 3.4.22.39, 3.4.22.41, 3.4.22.42, 3.4.22.43, 3.4.22.44, 3.4.22.46, 3.4.22.47, 3.4.22.48, 3.4.22.50, 3.4.22.51, 3.4.22.52, 3.4.22.6, 3.4.22.67, 3.4.22.7, 3.4.22.8, 3.4.23.1, 3.4.23.12, 3.4.23.16, 3.4.23.18, 3.4.23.19, 3.4.23.2, 3.4.23.20, 3.4.23.21, 3.4.23.22, 3.4.23.23, 3.4.23.24, 3.4.23.25, 3.4.23.26, 3.4.23.28, 3.4.23.29, 3.4.23.3, 3.4.23.30, 3.4.23.31, 3.4.23.32, 3.4.23.34, 3.4.23.40, 3.4.23.41, 3.4.23.42, 3.4.23.44, 3.4.23.47, 3.4.23.49, 3.4.23.5, 3.4.24.1, 3.4.24.11, 3.4.24.12, 3.4.24.15, 3.4.24.17, 3.4.24.18, 3.4.24.20, 3.4.24.21, 3.4.24.22, 3.4.24.23, 3.4.24.24, 3.4.24.25, 3.4.24.26, 3.4.24.27, 3.4.24.28, 3.4.24.29, 3.4.24.30, 3.4.24.31, 3.4.24.33, 3.4.24.34, 3.4.24.35, 3.4.24.36, 3.4.24.37, 3.4.24.38, 3.4.24.39, 3.4.24.40, 3.4.24.41, 3.4.24.42, 3.4.24.43, 3.4.24.44, 3.4.24.45, 3.4.24.46, 3.4.24.47, 3.4.24.48, 3.4.24.49, 3.4.24.50, 3.4.24.51, 3.4.24.52, 3.4.24.53, 3.4.24.54, 3.4.24.6, 3.4.24.60, 3.4.24.61, 3.4.24.62, 3.4.24.63, 3.4.24.65, 3.4.24.66, 3.4.24.67, 3.4.24.69, 3.4.24.72, 3.4.24.73, 3.4.24.74, 3.4.24.78, 3.4.24.81, 3.4.24.83, 3.4.24.85, 3.4.25.1, 5.3.4.1
   protein polypeptide chain ⇌ a peptide  (intracellular)
   Genes: MetaCyc_GI5W_1472_MONOMER or MetaCyc_GI5W_1470_MONOMER or MetaCyc_GI5W_3905_MONOMER

546. MNXR61739_i, EC 3.4.11.1, 3.4.11.14, 3.4.11.16, 3.4.11.9, 3.4.16.5, 3.4.17.1, 3.4.17.18, 3.4.17.19
   H2O + a peptide ⇌ an L-amino acid + a peptide  (intracellular)
   Genes: MetaCyc_GI5W_4644_MONOMER or MetaCyc_GI5W_1677_MONOMER or MetaCyc_GI5W_3199_MONOMER

547. MNXR61958_i, EC 2.3.2.2
   5-L-glutamyl amino acid + a peptide ⇌ a (5-L-glutamyl)-L-peptide + an L-amino acid  (intracellular)
   Genes: MetaCyc_GI5W_590_MONOMER or MetaCyc_GI5W_1118_MONOMER or MetaCyc_GI5W_1415_MONOMER or MetaCyc_GI5W_2341_MONOMER or MetaCyc_GI5W_3346_MONOMER

548. MNXR61741_i, EC 3.4.11.-, 3.4.11.13, 3.4.11.22, 3.4.11.23
   H2O + protein polypeptide chain ⇌ an L-amino acid + a peptide  (intracellular)
   Genes: MetaCyc_GI5W_1677_MONOMER

549. MNXR61744_i, EC 3.4.11.18
   H2O + a protein with N-terminal methionine ⇌ L-methionine zwitterion + a peptide  (intracellular)
   Genes: MetaCyc_GI5W_3135_MONOMER

550. MNXR63596_i, EC 1.8.4.11
   thioredoxin + a protein-L-methionine-(S)-S-oxide ⇌ thioredoxin disulfide + H2O + L-methionine zwitterion  (intracellular)
   Genes: MetaCyc_GI5W_2846_MONOMER or MetaCyc_GI5W_2981_MONOMER

551. 2'-Deoxyribonucleoside diphosphate:oxidized-thioredoxin 2'-oxidoreductase (MNXR7457_i), EC 1.17.4.1
   thioredoxin + ribonucleoside diphosphate ⇌ thioredoxin disulfide + H2O + 2'-deoxyribonucleoside diphosphate  (intracellular)
   Genes: MetaCyc_GI5W_669_MONOMER or MetaCyc_GI5W_866_MONOMER or MetaCyc_GI5W_867_MONOMER

552. MNXR62214_i, EC 3.4.21.69
   a peptide ⇌ a factor VIIIa  (intracellular)
   Genes: MetaCyc_GI5W_1634_MONOMER

553. MNXR61783_i, EC 3.4.21.83, 3.4.24.16, 3.4.24.70
   oligopeptide ⇌ a peptide  (intracellular)
   Genes: MetaCyc_GI5W_2489_MONOMER

554. MNXR61780_i, EC 3.4.21.69
   a peptide ⇌ a factor Va  (intracellular)
   Genes: MetaCyc_GI5W_1634_MONOMER

555. MNXR61809_i, EC 3.4.24.57
   H2O + a O-sialoglycoprotein ⇌ a peptide  (intracellular)
   Genes: MetaCyc_GI5W_2179_MONOMER

556. MNXR61786_i, EC 3.4.21.89
   H2O + a peptide with a leader sequence ⇌ a leader sequence + a peptide  (intracellular)
   Genes: MetaCyc_GI5W_1198_MONOMER

557. MNXR61745_i, EC 3.4.11.19
   H2O + a protein with N-terminal D-amino acid ⇌ a peptide + a D-amino acid  (intracellular)
   Genes: MetaCyc_GI5W_1678_MONOMER

558. MNXR61801_i, EC 3.4.23.43
   a cleaved type IV prepillin + a peptide ⇌ a type IV prepillin  (intracellular)
   Genes: MetaCyc_GI5W_3726_MONOMER

559. MNXR61806_i, EC 3.4.24.32, 3.5.1.28
   H2O + peptidoglycan ⇌ N-acetylmuramate + a peptide  (intracellular)
   Genes: MetaCyc_GI5W_3133_MONOMER or MetaCyc_GI5W_4295_MONOMER or MetaCyc_GI5W_1310_MONOMER

560. MNXR61880_i, EC 2.3.2.8
   protein polypeptide chain + Arg-tRNA(Arg) ⇌ tRNA(Arg) + a [protein]-L-arginine  (intracellular)
   Genes: MetaCyc_GI5W_3142_MONOMER

561. L-Leucyl-tRNA:protein leucyltransferase (MNXR59540_i), EC 2.3.2.6
   Leu-tRNA(Leu) + protein polypeptide chain ⇌ L-leucyl-protein + polynucleotide  (intracellular)
   Genes: MetaCyc_GI5W_3141_MONOMER

562. MNXR63853_i
   polynucleotide ⇌ tRNA containing 5,6-dihydrouridine  (intracellular)
   Genes: MetaCyc_GI5W_2522_MONOMER

563. MNXR61873_i, EC 3.1.1.29
   H2O + N-substituted aminoacyl-tRNA ⇌ an N-substituted amino acid + polynucleotide  (intracellular)
   Genes: MetaCyc_GI5W_3655_MONOMER

564. MNXR22554_i, EC 3.5.3.1
   H(+) + urea + L-canaline ⇌ L-canavanine + H2O  (intracellular)
   Genes: MetaCyc_GI5W_120_MONOMER

565. MNXR23888_i, EC 1.1.1.100
   H(+) + a 3-oxo-petroslinoyl-[acp] + NADPH ⇌ a (R)-3-hydroxypetroselinoyl-[acp] + NADP(+)  (intracellular)

566. MNXR23889_i, EC 4.2.1.-
   a petrosel-2-enoyl-[acp] + H2O ⇌ a (R)-3-hydroxypetroselinoyl-[acp]  (intracellular)

567. RXN-14014
   (4S)-4-hydroxy-2,3,4,5-tetrahydro-(2S)-dipicolinate + NADPH + H(+) ⇌ (S)-2,3,4,5-tetrahydrodipicolinate(2-) + NADP(+) + H2O  (intracellular)
   Genes: MetaCyc_GI5W_4615_MONOMER

568. MNXR5632_i, EC 1.1.1.-, 1.1.1.42
   H(+) + oxalatosuccinate(3-) + NADPH ⇌ D-threo-isocitrate(3-) + NADP(+)  (intracellular)
   Genes: MetaCyc_GI5W_2604_MONOMER

569. MNXR444_i, EC 4.2.1.3
   H2O + cis-aconitate(3-) ⇌ D-threo-isocitrate(3-)  (intracellular)
   Genes: MetaCyc_GI5W_1155_MONOMER or MetaCyc_GI5W_2238_MONOMER

570. RXN-14047
   citrate ⇌ D-threo-isocitrate(3-)  (intracellular)
   Genes: MetaCyc_GI5W_1155_MONOMER or MetaCyc_GI5W_2238_MONOMER

571. 2-dehydro-D-gluconate:NADP+ 2-oxidoreductase (MNXR1609_i), EC 1.1.1.274
   H(+) + NADPH + 2,5-didehydro-D-gluconate ⇌ NADP(+) + 2-dehydro-D-gluconate  (intracellular)
   Genes: MetaCyc_GI5W_287_MONOMER

572. reduced-riboflavin:NADP+ oxidoreductase (MNXR2261_i), EC 1.5.1.30, 1.5.1.41
   2 H(+) + riboflavin + NADPH ⇌ H(+) + reduced riboflavin + NADP(+)  (intracellular)
   Genes: MetaCyc_GI5W_50_MONOMER or MetaCyc_GI5W_883_MONOMER or MetaCyc_GI5W_2572_MONOMER

573. MNXR64075_i, EC 1.1.1.100
   H(+) + a cis,cis-delta11,23-3-oxo-C42:2-[acp] + NADPH ⇌ a cis,cis-delta11,23-3-hydroxyC42:2-[acp] + NADP(+)  (intracellular)
   Genes: MetaCyc_GI5W_1189_MONOMER or MetaCyc_GI5W_2510_MONOMER or MetaCyc_GI5W_2693_MONOMER

574. MNXR63284_i, EC 1.1.1.36
   H(+) + NADPH + acetoacetyl-CoA ⇌ (R)-3-hydroxybutanoyl-CoA(4-) + NADP(+)  (intracellular)
   Genes: MetaCyc_GI5W_2510_MONOMER

575. MNXR21510_i, EC 1.1.1.100
   H(+) + a 3-oxo-pimelyl-[acp] methyl ester + NADPH ⇌ a 3R-hydroxypimelyl-[acp] methyl ester + NADP(+)  (intracellular)

576. MNXR21511_i, EC 4.2.1.59
   a 3R-hydroxypimelyl-[acp] methyl ester ⇌ an enoylpimelyl-[acp] methyl ester + H2O  (intracellular)

577. MNXR64040_i, EC 1.1.1.100
   H(+) + a cis,cis-delta7,19-3-oxo-C38:2-[acp] + NADPH ⇌ a cis,cis-delta7,19-3-hydroxyC38:2-[acp] + NADP(+)  (intracellular)
   Genes: MetaCyc_GI5W_1189_MONOMER or MetaCyc_GI5W_2510_MONOMER or MetaCyc_GI5W_2693_MONOMER

578. MNXR62701_i
   H(+) + NADPH + selenodiglutathione(2-) ⇌ H(+) + NADP(+) + glutathione + glutathioselenol(1-)  (intracellular)

579. MNXR62703_i
   H(+) + NADPH + glutathioselenol(1-) ⇌ NADP(+) + glutathione + hydrogen selenide  (intracellular)

580. MNXR23095_i
   glutathione + intracellular S0 ⇌ S-sulfanylglutathionate(1-)  (intracellular)

581. MNXR37333_i
   2 H(+) + 2 S-sulfanylglutathionate(1-) ⇌ bisorganyltrisulfane + hydrogen sulfide  (intracellular)

582. MNXR37478_i
   a DsrC protein with an intramolecular disulfide bond + hydrogen sulfide ⇌ [DsrC] persulfide  (intracellular)

583. MNXR21811_i, EC 1.8.99.1
   3 H2O + [DsrC] persulfide ⇌ HSO(3)(-) + a DsrC protein with an intramolecular disulfide bond  (intracellular)
   Genes: MetaCyc_GI5W_3089_MONOMER

584. MNXR23192_i
   H(+) + HSO(3)(-) ⇌ HSO(3)(-)  (intracellular)

585. MNXR61826_i
   2 H(+) + (3E)-2-oxohex-3-enedioate + HSO(3)(-) ⇌ H(+) + a sulfo-aldehyde intermediate + H2O  (intracellular)

586. S-(2-Hydroxyacyl)glutathione hydrolase (MNXR59599_i), EC 3.1.2.6
   H2O + S-(2-hydroxyacyl)glutathione ⇌ glutathione + 2-hydroxy carboxylate  (intracellular)
   Genes: MetaCyc_GI5W_2684_MONOMER

587. MNXR62674_i, EC 1.8.4.9
   3 H(+) + selenous acid + AMP + glutathione disulfide(2-) ⇌ 2 H(+) + adenosine 5'-phosphoselenate + 2 glutathione  (intracellular)

588. MNXR23659_i, EC 2.3.2.2
   hypoglycin A + glutathione ⇌ hypoglycin B + L-cysteinylglycine  (intracellular)
   Genes: MetaCyc_GI5W_590_MONOMER or MetaCyc_GI5W_1118_MONOMER or MetaCyc_GI5W_1415_MONOMER or MetaCyc_GI5W_2341_MONOMER or MetaCyc_GI5W_3346_MONOMER

589. MNXR64059_i, EC 1.1.1.100
   H(+) + a cis,cis-delta19,37-3-oxo-C56:2-[acp] + NADPH ⇌ a cis,cis-delta19,37-3-hydroxy-C56:2-[acp] + NADP(+)  (intracellular)
   Genes: MetaCyc_GI5W_1189_MONOMER or MetaCyc_GI5W_2510_MONOMER or MetaCyc_GI5W_2693_MONOMER

590. MNXR62733_i, EC 1.1.1.100
   H(+) + NADPH + 3-oxo-eicosatrienoyl-CoA ⇌ NADP(+) + 3-hydroxy-eicosatrienoyl-CoA  (intracellular)
   Genes: MetaCyc_GI5W_1189_MONOMER or MetaCyc_GI5W_2510_MONOMER or MetaCyc_GI5W_2693_MONOMER

591. MNXR19616_i, EC 1.1.1.100
   H(+) + NADPH + a 3-oxoacyl-[acp] ⇌ NADP(+) + a (3R)-3-hydroxyacyl-[acyl-carrier protein]  (intracellular)
   Genes: MetaCyc_GI5W_1189_MONOMER or MetaCyc_GI5W_2510_MONOMER or MetaCyc_GI5W_2693_MONOMER or MetaCyc_GI5W_2979_MONOMER or MetaCyc_GI5W_3194_MONOMER or MetaCyc_GI5W_4402_MONOMER

592. MNXR19611_i, EC 4.2.1.59
   H2O + a trans-2-enoyl-[acyl-carrier protein] ⇌ a (3R)-3-hydroxyacyl-[acyl-carrier protein]  (intracellular)
   Genes: MetaCyc_GI5W_2979_MONOMER or MetaCyc_GI5W_3194_MONOMER or MetaCyc_GI5W_4402_MONOMER

593. MNXR64074_i, EC 1.1.1.100
   H(+) + a cis,cis-delta21,39-3-oxo-C58:2-[acp] + NADPH ⇌ a cis,cis-delta21,39-3-hydroxyC58:2-[acp] + NADP(+)  (intracellular)
   Genes: MetaCyc_GI5W_1189_MONOMER or MetaCyc_GI5W_2510_MONOMER or MetaCyc_GI5W_2693_MONOMER

594. MNXR23861_i, EC 1.1.1.100
   H(+) + NADPH + an acetoacetyl-[acp] ⇌ NADP(+) + a (R)-3-hydroxybutanoyl-[acp]  (intracellular)
   Genes: MetaCyc_GI5W_1189_MONOMER or MetaCyc_GI5W_2510_MONOMER or MetaCyc_GI5W_2693_MONOMER or MetaCyc_GI5W_2979_MONOMER or MetaCyc_GI5W_3194_MONOMER or MetaCyc_GI5W_4402_MONOMER

595. MNXR20006_i, EC 4.2.1.59
   H2O + a crotonyl-[acp] ⇌ a (R)-3-hydroxybutanoyl-[acp]  (intracellular)
   Genes: MetaCyc_GI5W_2979_MONOMER or MetaCyc_GI5W_3194_MONOMER or MetaCyc_GI5W_4402_MONOMER

596. MNXR64065_i, EC 1.1.1.100
   H(+) + a cis,cis-delta15,27-3-oxo-C46:2-[acp] + NADPH ⇌ a cis,cis-delta15,27-3-hydroxyC46:2-[acp] + NADP(+)  (intracellular)
   Genes: MetaCyc_GI5W_1189_MONOMER or MetaCyc_GI5W_2510_MONOMER or MetaCyc_GI5W_2693_MONOMER

597. MNXR64085_i, EC 1.1.1.100
   H(+) + a cis,cis-delta11,29-3-oxo-C48:2-[acp] + NADPH ⇌ a cis,cis-delta11,29-3-hydroxy C48:2-[acp] + NADP(+)  (intracellular)
   Genes: MetaCyc_GI5W_1189_MONOMER or MetaCyc_GI5W_2510_MONOMER or MetaCyc_GI5W_2693_MONOMER

598. MNXR24381_i, EC 1.3.1.-
   a (1'-hydroxy-3',5'-dioxo-2'-(3''-oxobutanoyl)cyclohexyl)-3,5-dioxohexanethioate-[PKS-acp] + NADPH ⇌ a (1',5'-dihydroxy-3'-oxo-2'-(3''-oxobutanoyl)cyclohexyl)-3,5-dioxohexanethioate-[PKS-acp] + NADP(+)  (intracellular)
   Genes: MetaCyc_GI5W_717_MONOMER or MetaCyc_GI5W_1580_MONOMER or MetaCyc_GI5W_1869_MONOMER or MetaCyc_GI5W_3052_MONOMER

599. MNXR64073_i, EC 1.1.1.100
   H(+) + a cis,cis-delta9,27-3-oxo-C46:2-[acp] + NADPH ⇌ a cis,cis-delta9,27-3-hydroxyC46:2-[acp] + NADP(+)  (intracellular)
   Genes: MetaCyc_GI5W_1189_MONOMER or MetaCyc_GI5W_2510_MONOMER or MetaCyc_GI5W_2693_MONOMER

600. O3-Acetyl-L-serine acetate-lyase (adding hydrogen sulfide) (MNXR15376_i), EC 2.5.1.47
   2 H(+) + acetate + L-selenocysteine zwitterion ⇌ H(+) + O-acetyl-L-serine zwitterion + hydrogen selenide  (intracellular)
   Genes: MetaCyc_GI5W_2015_MONOMER or MetaCyc_GI5W_4344_MONOMER

601. Deoxynucleoside triphosphate:DNA deoxynucleotidyltransferase (MNXR59141_i), EC 2.7.7.31, 2.7.7.49, 2.7.7.7
   2'-deoxyribonucleoside triphosphate + DNA ⇌ diphosphate(3-) + DNA  (intracellular)
   Genes: MetaCyc_GI5W_7_MONOMER or MetaCyc_GI5W_2_MONOMER or MetaCyc_GI5W_16_MONOMER or MetaCyc_GI5W_519_MONOMER or MetaCyc_GI5W_1957_MONOMER or MetaCyc_GI5W_1991_MONOMER or MetaCyc_GI5W_2478_MONOMER or MetaCyc_GI5W_2677_MONOMER or MetaCyc_GI5W_2705_MONOMER or MetaCyc_GI5W_2764_MONOMER or MetaCyc_GI5W_3277_MONOMER or MetaCyc_GI5W_3451_MONOMER or MetaCyc_GI5W_4608_MONOMER

602. MNXR61634_i, EC 3.1.11.1
   H2O + DNA ⇌ DNA + a nucleoside monophosphate  (intracellular)
   Genes: MetaCyc_GI5W_2668_MONOMER or MetaCyc_GI5W_3273_MONOMER

603. MNXR61639_i, EC 3.1.13.3
   H2O + oligonucleotide ⇌ a nucleoside monophosphate  (intracellular)
   Genes: MetaCyc_GI5W_1919_MONOMER

604. MNXR61637_i, EC 3.1.11.6
   H2O + single-stranded DNA ⇌ a single-stranded oligodeoxyribonucleotide + a nucleoside monophosphate  (intracellular)
   Genes: MetaCyc_GI5W_2041_MONOMER or MetaCyc_GI5W_2599_MONOMER

605. MNXR37944_i, EC 3.1.13.1
   a tRNA precursor with a 5' extension and a long 3' trailer ⇌ a tRNA precursor with a 5' extension + a nucleoside monophosphate  (intracellular)
   Genes: MetaCyc_GI5W_846_MONOMER or MetaCyc_GI5W_3022_MONOMER

606. MNXR38001_i, EC 3.1.13.5
   a tRNA precursor with a 5' extension and a short 3' extension ⇌ a tRNA precursor with a 5' extension + a nucleoside monophosphate  (intracellular)

607. MNXR37999_i, EC 2.7.7.56
   ribonucleoside diphosphate + a tRNA precursor with a 5' extension ⇌ a tRNA precursor with a 5' extension and a short 3' extension + phosphate  (intracellular)
   Genes: MetaCyc_GI5W_3620_MONOMER

608. MNXR37998_i, EC 3.1.13.1
   a tRNA precursor with a 5' extension and a long 3' trailer ⇌ a tRNA precursor with a 5' extension and a short 3' extension + a nucleoside monophosphate  (intracellular)
   Genes: MetaCyc_GI5W_846_MONOMER or MetaCyc_GI5W_3233_MONOMER or MetaCyc_GI5W_3022_MONOMER

609. MNXR24313_i, EC 3.1.26.12
   a polycistronic tRNA precursor ⇌ a tRNA precursor with a 5' extension and a short 3' extension + a polycistronic tRNA precursor  (intracellular)
   Genes: MetaCyc_GI5W_1177_MONOMER or MetaCyc_GI5W_3233_MONOMER

610. MNXR19665_i, EC 3.1.26.5
   a tRNA precursor with a 5' extension and a short 3' extension ⇌ a single-stranded RNA + a tRNA precursor with a short 3' extension  (intracellular)
   Genes: MetaCyc_GI5W_3233_MONOMER

611. MNXR19661_i, EC 3.1.26.12
   RNase E degradation substrate mRNA ⇌ a single-stranded RNA  (intracellular)
   Genes: MetaCyc_GI5W_1177_MONOMER or MetaCyc_GI5W_3233_MONOMER

612. MNXR24321_i, EC 3.1.26.12
   RNase E mRNA processing substrate ⇌ RNase E processing product mRNA + a single-stranded RNA  (intracellular)
   Genes: MetaCyc_GI5W_1177_MONOMER or MetaCyc_GI5W_3233_MONOMER

613. MNXR24322_i, EC 3.1.26.12
   5S rRNA + 2 a single-stranded RNA ⇌ 9S rRNA  (intracellular)
   Genes: MetaCyc_GI5W_1177_MONOMER or MetaCyc_GI5W_3233_MONOMER

614. MNXR19663_i, EC 3.1.26.3
   RNase III mRNA processing substrate ⇌ RNase III processing product mRNA + 2 a single-stranded RNA  (intracellular)
   Genes: MetaCyc_GI5W_3233_MONOMER or MetaCyc_GI5W_1200_MONOMER

615. MNXR24308_i, EC 3.1.26.5
   a tRNA precursor with a 5' extension ⇌ a single-stranded RNA + an uncharged tRNA  (intracellular)
   Genes: MetaCyc_GI5W_3233_MONOMER

616. MNXR24323_i, EC 3.1.26.12
   RNase G degradation substrate mRNA ⇌ 2 a single-stranded RNA  (intracellular)
   Genes: MetaCyc_GI5W_1177_MONOMER or MetaCyc_GI5W_3233_MONOMER

617. MNXR38002_i, EC 3.1.13.5
   a tRNA precursor with a short 3' extension ⇌ an uncharged tRNA + a nucleoside monophosphate  (intracellular)

618. MNXR38000_i, EC 2.7.7.56
   ribonucleoside diphosphate + an uncharged tRNA ⇌ a tRNA precursor with a short 3' extension + phosphate  (intracellular)
   Genes: MetaCyc_GI5W_3620_MONOMER

619. MNXR61655_i, EC 3.1.26.4
   H2O + a RNA-DNA hybrid ⇌ DNA + a nucleoside monophosphate  (intracellular)
   Genes: MetaCyc_GI5W_2686_MONOMER or MetaCyc_GI5W_1856_MONOMER

620. MNXR38004_i, EC 3.1.13.1
   a nucleoside monophosphate ⇌ mutated tRNA  (intracellular)
   Genes: MetaCyc_GI5W_846_MONOMER or MetaCyc_GI5W_3022_MONOMER

621. 5'-ribonucleotide phosphohydrolase (MNXR36394_i), EC 3.1.3.31, 3.1.3.5
   H2O + a nucleoside monophosphate ⇌ ribonucleoside + phosphate  (intracellular)
   Genes: MetaCyc_GI5W_4022_MONOMER or MetaCyc_GI5W_1419_MONOMER or MetaCyc_GI5W_4069_MONOMER

622. MNXR36848_i, EC 3.1.13.1
   a nucleoside monophosphate ⇌ RNase II degradation substrate mRNA  (intracellular)
   Genes: MetaCyc_GI5W_846_MONOMER or MetaCyc_GI5W_3233_MONOMER or MetaCyc_GI5W_3022_MONOMER

623. MNXR36846_i, EC 3.1.11.2
   DNA ⇌ DNA + a nucleoside monophosphate  (intracellular)
   Genes: MetaCyc_GI5W_1457_MONOMER or MetaCyc_GI5W_2150_MONOMER

624. MNXR37948_i, EC 3.1.11.-
   DNA ⇌ a nucleoside monophosphate  (intracellular)
   Genes: MetaCyc_GI5W_7_MONOMER

625. MNXR36914_i, EC 3.2.2.23
   DNA + 2,6-diamino-5-formamido-4-hydroxypyrimidine ⇌ a DNA containing ring-opened 7-methylguanine + H2O  (intracellular)
   Genes: MetaCyc_GI5W_1868_MONOMER or MetaCyc_GI5W_3648_MONOMER

626. MNXR36856_i, EC 3.1.21.3
   ATP + DNA ⇌ ADP + a double stranded DNA with 5'-terminal phosphate + phosphate  (intracellular)
   Genes: MetaCyc_GI5W_5_MONOMER

627. MNXR24306_i, EC 3.1.26.12
   a polycistronic tRNA precursor ⇌ a polycistronic tRNA precursor + a tRNA precursor with a 5' extension and a long 3' trailer  (intracellular)
   Genes: MetaCyc_GI5W_1177_MONOMER or MetaCyc_GI5W_3233_MONOMER

628. MNXR22800_i
   2 a biotinylated [BCCP monomer] ⇌ a biotinylated [BCCP dimer]  (intracellular)

629. MNXR61613_i, EC 2.7.3.9
   pyruvate + 3'-phospho-L-histidine ⇌ a [protein]-L-histidine + phosphoenolpyruvate  (intracellular)
   Genes: MetaCyc_GI5W_354_MONOMER or MetaCyc_GI5W_4299_MONOMER

630. MNXR19579_i, EC 2.7.13.3
   H(+) + a protein N-phospho-L-histidine + ADP ⇌ ATP + a [protein]-L-histidine  (intracellular)
   Genes: MetaCyc_GI5W_229_MONOMER or MetaCyc_GI5W_1975_MONOMER or MetaCyc_GI5W_3008_MONOMER or MetaCyc_GI5W_3014_MONOMER or MetaCyc_GI5W_3313_MONOMER or MetaCyc_GI5W_3558_MONOMER or MetaCyc_GI5W_3605_MONOMER or MetaCyc_GI5W_4085_MONOMER or MetaCyc_GI5W_4367_MONOMER or MetaCyc_GI5W_4639_MONOMER

631. MNXR49244_i, EC 1.1.5.-
   pyruvate + an electron-transfer-related quinol ⇌ an electron-transfer-related quinone + (R)-lactate  (intracellular)

632. 3-mercaptopyruvate:cyanide sulfurtransferase (MNXR3449_i), EC 2.8.1.2
   H(+) + pyruvate + isothiocyanic acid ⇌ H(+) + 3-mercaptopyruvate + hydrogen cyanide  (intracellular)
   Genes: MetaCyc_GI5W_2038_MONOMER or MetaCyc_GI5W_3249_MONOMER

633. GTP 7,8-8,9-dihydrolase (MNXR2834_i), EC 3.5.4.16
   H2O + GTP ⇌ H(+) + formate + 7,8-dihydroneopterin 3'-triphosphate(4-)  (intracellular)
   Genes: MetaCyc_GI5W_4739_MONOMER or MetaCyc_GI5W_3674_MONOMER

634. glycinamide ribonucleotide transformylase (MNXR2552_i), EC 2.1.2.-
   H(+) + N(2)-formyl-N(1)-(5-phospho-D-ribosyl)glycinamide(2-) + ADP + phosphate ⇌ ATP + formate + N(1)-(5-phospho-D-ribosyl)glycinamide(1-)  (intracellular)
   Genes: MetaCyc_GI5W_4305_MONOMER

635. MNXR9881_i, EC 3.6.1.5
   2 H2O + CTP(3-) ⇌ H(+) + 2 H(+) + CMP + 2 phosphate  (intracellular)

636. MNXR62024_i, EC 1.3.8.-
   H(+) + isobutyryl-CoA + FAD ⇌ H(+) + FADH2 + methylacrylyl-CoA  (intracellular)
   Genes: MetaCyc_GI5W_4412_MONOMER

637. MNXR62029_i, EC 4.2.1.17
   H2O + methylacrylyl-CoA ⇌ 3-hydroxy-2-methylpropanoyl-CoA(4-)  (intracellular)
   Genes: MetaCyc_GI5W_1529_MONOMER or MetaCyc_GI5W_3253_MONOMER or MetaCyc_GI5W_886_MONOMER or MetaCyc_GI5W_2193_MONOMER or MetaCyc_GI5W_3110_MONOMER or MetaCyc_GI5W_3214_MONOMER or MetaCyc_GI5W_3417_MONOMER or MetaCyc_GI5W_4130_MONOMER or MetaCyc_GI5W_4358_MONOMER or MetaCyc_GI5W_4400_MONOMER

638. 3-Hydroxy-2-methylpropanoyl-CoA hydrolase (MNXR5724_i), EC 3.1.2.4
   H(+) + CoA + 3-hydroxy-2-isobutyrate ⇌ 3-hydroxy-2-methylpropanoyl-CoA(4-) + H2O  (intracellular)
   Genes: MetaCyc_GI5W_3417_MONOMER

639. RXN-13805
   hexadecanedioyl-CoA: C37H60N7O19P3S + sn-glycerol 3-phosphate(2-) ⇌ CoA + 1-C16:0-DCA-2-LPA: C19H35O9P  (intracellular)
   Genes: MetaCyc_GI5W_1186_MONOMER

640. MNXR63856_i
   sn-glycerol 1-phosphate(2-) + a diacylglycerol prolipoprotein ⇌ a prolipoprotein + sn-glycerol 3-phosphate(2-)  (intracellular)
   Genes: MetaCyc_GI5W_1524_MONOMER

641. MNXR61799_i, EC 3.4.23.36
   a prolipoprotein + H2O ⇌ a cleaved lipoprotein signal peptide + lipoprotein  (intracellular)
   Genes: MetaCyc_GI5W_3491_MONOMER

642. MNXR61623_i, EC 2.8.3.9
   acetoacetate + butanoyl-CoA ⇌ butyrate + acetoacetyl-CoA  (intracellular)

643. MNXR10776_i, EC 3.1.1.13, 3.1.1.2, 3.1.1.3
   H(+) + butyrate + 1,2-dibutyrin ⇌ tributyrin + H2O  (intracellular)
   Genes: MetaCyc_GI5W_4236_MONOMER

644. MNXR22393_i
   3 H(+) + L-threonate + oxalate(2-) ⇌ hydrogen peroxide + dehydroascorbate (bicyclic form)  (intracellular)

645. MNXR22392_i
   H(+) + H2O + L-dehydroascorbate ⇌ dehydroascorbate (bicyclic form)  (intracellular)

646. MNXR22391_i
   H(+) + 2,3-diketogulonate ⇌ dehydroascorbate (bicyclic form)  (intracellular)

647. MNXR22397_i
   3 H(+) + cyclic-2,3-O-oxalyl-L-threonate ⇌ dehydroascorbate (bicyclic form)  (intracellular)

648. MNXR57496_i, EC 1.11.1.11
   H(+) + ascorbate + L-dehydroascorbate ⇌ 2 Ascorbate radical  (intracellular)

649. MNXR56782_i, EC 1.11.1.11
   2 H2O + 2 Ascorbate radical ⇌ 2 H(+) + 2 ascorbate + hydrogen peroxide  (intracellular)

650. MNXR22154_i, EC 1.11.1.11
   H(+) + 2 ascorbate + hydrogen peroxide ⇌ ascorbate + 2 H2O + L-dehydroascorbate  (intracellular)

651. MNXR22237_i, EC 3.1.1.1
   H2O + an all-trans-retinyl ester ⇌ oleate + all-trans-retinol  (intracellular)
   Genes: MetaCyc_GI5W_2334_MONOMER or MetaCyc_GI5W_2222_MONOMER

652. MNXR62631_i, EC 3.1.1.3
   H2O + a dietary all-trans-retinyl ester ⇌ oleate + all-trans-retinol  (intracellular)
   Genes: MetaCyc_GI5W_4236_MONOMER

653. MNXR20332_i, EC 5.3.3.8
   a cis-3-enoyl-CoA ⇌ a trans-2-enoyl-CoA  (intracellular)
   Genes: MetaCyc_GI5W_4361_MONOMER

654. MNXR22911_i, EC 4.2.1.119
   H2O + a trans-2-enoyl-CoA ⇌ a (3R)-3-hydroxyacyl-CoA  (intracellular)
   Genes: MetaCyc_GI5W_1529_MONOMER or MetaCyc_GI5W_3253_MONOMER

655. MNXR22956_i, EC 4.2.1.17
   a cis-2-enoyl-CoA + H2O ⇌ a (3R)-3-hydroxyacyl-CoA  (intracellular)
   Genes: MetaCyc_GI5W_1529_MONOMER or MetaCyc_GI5W_3253_MONOMER or MetaCyc_GI5W_886_MONOMER or MetaCyc_GI5W_2193_MONOMER or MetaCyc_GI5W_3110_MONOMER or MetaCyc_GI5W_3214_MONOMER or MetaCyc_GI5W_3417_MONOMER or MetaCyc_GI5W_4130_MONOMER or MetaCyc_GI5W_4358_MONOMER or MetaCyc_GI5W_4400_MONOMER

656. MNXR21031_i
   (5-hydroxyindol-3-yl)acetaldehyde + L-cysteine zwitterion ⇌ 5-hydroxyindole thiazolidine carboxylate + H2O  (intracellular)

657. citrate hydroxymutase (MNXR30608_i), EC 4.2.1.3
   isocitrate(3-) ⇌ citrate  (intracellular)
   Genes: Aave_1151 or Aave_2210

658. MNXR62766_i, EC 6.3.2.38
   2 H(+) + N(2)-citryl-N(6)-acetyl-N(6)-hydroxylysine + 2 ADP + 2 phosphate ⇌ citrate + H2O + N(6)-acetyl-N(6)-hydroxy-L-lysine zwitterion + 2 ATP  (intracellular)

659. MNXR62767_i, EC 6.3.2.39
   H2O + N(6)-acetyl-N(6)-hydroxy-L-lysine zwitterion + 2 ATP + N(2)-citryl-N(6)-acetyl-N(6)-hydroxylysine ⇌ 2 H(+) + aerobactin + 2 ADP + 2 phosphate  (intracellular)

660. 3-isopropylmalate dehydratase (MNXR6217_i), EC 4.2.1.33
   (2S)-2-isopropylmalate(2-) ⇌ (2R,3S)-3-isopropylmalate(2-)  (intracellular)
   Genes: Aave_1223 or Aave_1222 or MetaCyc_GI5W_1226_MONOMER or MetaCyc_GI5W_1227_MONOMER

661. MNXR49336_i, EC 5.2.1.8
   peptidylproline (ω = 180) ⇌ peptidylproline (ω = 0)  (intracellular)
   Genes: MetaCyc_GI5W_667_MONOMER or MetaCyc_GI5W_1336_MONOMER or MetaCyc_GI5W_3818_MONOMER or MetaCyc_GI5W_4666_MONOMER or MetaCyc_GI5W_1392_MONOMER or MetaCyc_GI5W_2344_MONOMER or MetaCyc_GI5W_2345_MONOMER

662. MNXR63919_i
   3-trans,5-cis-tetradecadienoyl-CoA ⇌ 2-trans,5-cis-tetradecadienoyl-CoA  (intracellular)

663. MNXR24269_i
   H2O + 2-trans,5-cis-tetradecadienoyl-CoA ⇌ 3-hydroxy-5-cis-tetradecenoyl-CoA  (intracellular)
   Genes: MetaCyc_GI5W_1529_MONOMER or MetaCyc_GI5W_3253_MONOMER

664. MNXR21745_i, EC 5.4.99.24
   a 23S rRNA pseudouridine955/2504/2580 ⇌ a 23S rRNA uridine955/2504/2580  (intracellular)
   Genes: MetaCyc_GI5W_1422_MONOMER or MetaCyc_GI5W_2315_MONOMER